Organism: Okeania hirsuta. Proteins placed by automatic annotation (unreviewed entries).

Sub-pathway: chorismate from D-erythrose 4-phosphate and phosphoenolpyruvate
Step 2 of 7: 3-dehydroquinate synthase (EC 4.2.3.4). Genes: aroB (D5R40_06295, A0A3N6NU47)
  7-phospho-2-dehydro-3-deoxy-D-arabino-heptonate = 3-dehydroquinate + phosphate [RHEA:21968]
Step 3 of 7: 3-dehydroquinate dehydratase (EC 4.2.1.10). Genes: aroQ (D5R40_00180, A0A3N6PFI6)
  3-dehydroquinate = 3-dehydroshikimate + H2O [RHEA:21096]
Step 4 of 7: shikimate dehydrogenase (NADP(+)) (EC 1.1.1.25). Genes: aroE (D5R40_05410, A0A3N6NY41)
  shikimate + NADP(+) = 3-dehydroshikimate + NADPH + H(+) [RHEA:17737]
Step 5 of 7: shikimate kinase (EC 2.7.1.71). Genes: aroK (D5R40_15060, A0A3N6R189)
  shikimate + ATP = 3-phosphoshikimate + ADP + H(+) [RHEA:13121]
Step 6 of 7: 3-phosphoshikimate 1-carboxyvinyltransferase (EC 2.5.1.19). Genes: aroA (D5R40_07845, A0A3N6PEA5)
  3-phosphoshikimate + phosphoenolpyruvate = 5-O-(1-carboxyvinyl)-3-phosphoshikimate + phosphate [RHEA:21256]
Step 7 of 7: chorismate synthase (EC 4.2.3.5). Genes: aroC (D5R40_08055, A0A3N6NZE4)
  5-O-(1-carboxyvinyl)-3-phosphoshikimate = chorismate + phosphate [RHEA:21020]

Not placed at a step:
Other members. Genes: aroE (D5R40_23280, A0A3N6QC13)

Pathway: chorismate biosynthesis (metabolic intermediate biosynthesis) in Okeania hirsuta.
